Organism: Gordonia phthalatica. Proteins placed by automatic annotation (unreviewed entries).

Sub-pathway: FMN from riboflavin (ATP route)
Step 1 of 1: riboflavin kinase (EC 2.7.1.26); FAD synthase (EC 2.7.7.2). Genes: ACH46_08795 (A0A0N9NAT9)
  riboflavin + ATP = FMN + ADP + H(+) [RHEA:14357]
  FMN + ATP + H(+) = FAD + diphosphate [RHEA:17237]

Pathway: FMN biosynthesis (cofactor biosynthesis) in Gordonia phthalatica.
